KBase model GCF_000092185.1: Methane metabolism
Organism: Thermosphaera aggregans DSM 11486
3 reactions and 4 genes.
The model file names no subsystems; reactions are grouped by the subsystem or pathway that their identifiers have in BiGG, VMH, KEGG or MetaCyc, so a group may be only a fragment of its pathway.

1. D-Fructose-1,6-bisphosphate 1-phosphohydrolase (rxn00549_c0), EC 3.1.3.11
   H2O + D-fructose-1,6-bisphosphate <=> Phosphate + D-fructose-6-phosphate  (cytosol)
   Genes: fbp or TAGG_RS05725

2. D-arabino-hex-3-ulose-6-phosphate isomerase (rxn03644_c0), EC 5.3.1.27
   D-arabino-6-Phospho-hex-3-ulose <=> D-fructose-6-phosphate  (cytosol)
   Genes: hxlB

3. D-fructose-1,6-bisphosphate D-glyceraldehyde-3-phosphate-lyase (glycerone-phosphate-forming) (rxn00786_c0), EC 4.1.2.13
   D-fructose-1,6-bisphosphate <=> Glycerone-phosphate + Glyceraldehyde3-phosphate  (cytosol)
   Genes: fba

Genes: fbp, TAGG_RS05725, fba, hxlB